# Xylene degradation - Pseudoleptotrichia goodfellowii
KEGG pathway lgo00622
Organism: Pseudoleptotrichia goodfellowii (Prokaryotes > Bacteria > Fusobacteriota > Pseudoleptotrichia)
Derived from the reference map by orthology, which does not show that the pathway is active here.
Class: Metabolism > Xenobiotics biodegradation and metabolism

Reactions
4-Methylcatechol => 2-Hydroxy-5-methyl-cis,cis-muconic semialdehyde. 4-Methylcatechol + Oxygen <=> 2-Hydroxy-5-methyl-cis,cis-muconic semialdehyde (R05295, EC 1.13.11.2). Catalysed by catechol 2,3-dioxygenase: JCM16774_1431.
2,3-Dihydroxytoluene => 2-Hydroxy-6-keto-2,4-heptadienoate. 2,3-Dihydroxytoluene + Oxygen <=> 2-Hydroxy-6-keto-2,4-heptadienoate (R04089, EC 1.13.11.2). Catalysed by catechol 2,3-dioxygenase: JCM16774_1431.
